Organism: Mus musculus (translated from human by orthology)
Evidence: text mining, prediction, high-throughput screens or automatic expansion of pathway diagrams; not curated as such by hand

Text-mined or predicted regulation:
Transcription factors without a cited paper, each regulates transcription of [this gene product]: Ctcf [ENCODE-distal, ENCODE-proximal, PAZAR, DoRothEA confidence D]; Ep300, Jund, Nanog, Rad21, Sp1, Tcf12 [ENCODE-distal]; Ets1, Hnf4a [PAZAR, DoRothEA confidence D]; Smad5 [ReMap, DoRothEA confidence D]

Target: Rps4x
Identifier: P62702
Protein name: Small ribosomal subunit protein eS4